A KEGG organism pathway
Organism: Solibacillus silvestris StLB046 (Prokaryotes > Bacteria > Bacilli > Solibacillus)
Projected from a reference pathway through KEGG orthologs, so not all of it need apply to this organism.

Genes
* SSIL_0390: exonuclease III [K01142; EC 3.1.11.2]
* SSIL_2844: endonuclease IV [K01151; EC 3.1.21.2]
* SSIL_2234: 3-methyladenine DNA glycosylase [K01246; EC 3.2.2.20]
* SSIL_0494: NAD-dependent DNA ligase [K01972; EC 6.5.1.2]
* SSIL_1198: DNA polymerase I [K02335; EC 2.7.7.7]
* SSIL_0647: A/G-specific DNA glycosylase [K03575; EC 3.2.2.31]
* SSIL_3438: uracil DNA glycosylase [K03648; EC 3.2.2.27]
* SSIL_1493: single-stranded DNA-specific exonuclease [K07462; EC 3.1.-.-]
* SSIL_1199: formamidopyrimidine-DNA glycosylase [K10563; EC 3.2.2.23, 4.2.99.18]
* SSIL_2684: predicted EndoIII-related endonuclease [K10773; EC 3.2.2.-, 4.2.99.18]

The pathway described above: Base excision repair - Solibacillus silvestris StLB046
KEGG pathway siv03410
Class: Genetic Information Processing > Replication and repair
